Organism: Arabidopsis thaliana
Source: MapMan bin assignment (Mercator4 X4, Ensembl Plants 39)

Genes assigned to this bin (2):
- PAB1
- AT1G79210 (N-terminal nucleophile aminohydrolases (Ntn hydrolases) superfamily protein)

MapMan bin: Protein degradation > 26S proteasome > 20S core protease > alpha-type subunits > alpha type-2 component
Identifier: 19.2.1.1.2
Parent bin: Protein degradation > 26S proteasome > 20S core protease > alpha-type subunits
